Riboflavin metabolism - Corynebacterium urealyticum DSM 7111
KEGG pathway cua00740
Organism: Corynebacterium urealyticum DSM 7111 (Prokaryotes > Bacteria > Actinomycetota > Corynebacterium)
Projected from a reference pathway through KEGG orthologs, so not all of it need apply to this organism.
Class: Metabolism > Metabolism of cofactors and vitamins

[Riboflavin biosynthesis, plants and bacteria, GTP => riboflavin/FMN/FAD (module M00125, partly present)]
1) GTP => 2,5-Diamino-6-(5-phospho-D-ribosylamino)pyrimidin-4(3H)-one. GTP + 4 H2O <=> Formate + 2,5-Diamino-6-(5-phospho-D-ribosylamino)pyrimidin-4(3H)-one + 2 Orthophosphate (R00425, EC 3.5.4.25). Catalysed by 3,4-dihydroxy 2-butanone 4-phosphate synthase / GTP cyclohydrolase II: ribA (CU7111_0967).
2) 2,5-Diamino-6-(5-phospho-D-ribosylamino)pyrimidin-4(3H)-one => 5-Amino-6-(5'-phosphoribosylamino)uracil. 2,5-Diamino-6-(5-phospho-D-ribosylamino)pyrimidin-4(3H)-one + H2O <=> 5-Amino-6-(5'-phosphoribosylamino)uracil + Ammonia (R03459, EC 3.5.4.26). Catalysed by diaminohydroxyphosphoribosylaminopyrimidine deaminase / 5-amino-6-(5-phosphoribosylamino)uracil reductase: ribD (CU7111_0965).
3) 5-Amino-6-(5'-phosphoribosylamino)uracil => 5-Amino-6-(5'-phospho-D-ribitylamino)uracil. 5-Amino-6-(5'-phospho-D-ribitylamino)uracil + NADP+ <=> 5-Amino-6-(5'-phosphoribosylamino)uracil + NADPH + H+ (R03458, EC 1.1.1.193). Catalysed by diaminohydroxyphosphoribosylaminopyrimidine deaminase / 5-amino-6-(5-phosphoribosylamino)uracil reductase: ribD.
4) 5-Amino-6-(5'-phospho-D-ribitylamino)uracil => 5-Amino-6-(1-D-ribitylamino)uracil. Reaction R07280. No gene is listed for this step.
5) New starting compound: D-Ribulose 5-phosphate => L-3,4-Dihydroxybutan-2-one 4-phosphate. D-Ribulose 5-phosphate <=> L-3,4-Dihydroxybutan-2-one 4-phosphate + Formate (R07281, EC 4.1.99.12). Catalysed by 3,4-dihydroxy 2-butanone 4-phosphate synthase / GTP cyclohydrolase II: ribA.
6) 5-Amino-6-(1-D-ribitylamino)uracil + L-3,4-Dihydroxybutan-2-one 4-phosphate => 6,7-Dimethyl-8-(D-ribityl)lumazine. 5-Amino-6-(1-D-ribitylamino)uracil + L-3,4-Dihydroxybutan-2-one 4-phosphate <=> 6,7-Dimethyl-8-(D-ribityl)lumazine + 2 H2O + Orthophosphate (R04457, EC 2.5.1.78). Catalysed by 6,7-dimethyl-8-ribityllumazine synthase: ribH (CU7111_0968).
7) 6,7-Dimethyl-8-(D-ribityl)lumazine => Riboflavin. 2 6,7-Dimethyl-8-(D-ribityl)lumazine <=> Riboflavin + 5-Amino-6-(1-D-ribitylamino)uracil (R00066, EC 2.5.1.9). Catalysed by riboflavin synthase: ribC (CU7111_0966).
8) Riboflavin => FMN. ATP + Riboflavin <=> ADP + FMN (R00549, EC 2.7.1.26). Catalysed by riboflavin kinase / FMN adenylyltransferase: ribF (CU7111_0843).
9) FMN => FAD. ATP + FMN <=> Diphosphate + FAD (R00161, EC 2.7.7.2). Catalysed by riboflavin kinase / FMN adenylyltransferase: ribF.

[Further reactions]
- FMN => Reduced FMN. Reduced FMN + NADP+ <=> FMN + NADPH + H+ (R05706, EC 1.5.1.38). Catalysed by FMN reductase: CU7111_1489.
